# Oropetium_20150105_12245 targets

Organism: Oropetium thomaeum
Source: PlantRegMap
Method: promoter motif matches that lie in conserved elements or pass the FunTFBS conservation filter

Targets with a functional binding site (FunTFBS) (32):
Oropetium_20150105_01498, Oropetium_20150105_01976, Oropetium_20150105_02519, Oropetium_20150105_02713, Oropetium_20150105_02841, Oropetium_20150105_03123, Oropetium_20150105_03202, Oropetium_20150105_06126, Oropetium_20150105_06378, Oropetium_20150105_08383, Oropetium_20150105_08960, Oropetium_20150105_10144, Oropetium_20150105_10614, Oropetium_20150105_11354, Oropetium_20150105_12441, Oropetium_20150105_16426, Oropetium_20150105_17357, Oropetium_20150105_17405, Oropetium_20150105_18752, Oropetium_20150105_18754, Oropetium_20150105_18935, Oropetium_20150105_20018, Oropetium_20150105_20164, Oropetium_20150105_20616, Oropetium_20150105_21777,
Oropetium_20150105_22894, Oropetium_20150105_24148, Oropetium_20150105_24356, Oropetium_20150105_25820, Oropetium_20150105_26600, Oropetium_20150105_27854, Oropetium_20150105_28037

Targets with a motif in a conserved element (33):
Oropetium_20150105_28140, Oropetium_20150105_16732, Oropetium_20150105_02202, Oropetium_20150105_18801, Oropetium_20150105_17965, Oropetium_20150105_00148, Oropetium_20150105_16676, Oropetium_20150105_06173, Oropetium_20150105_04931, Oropetium_20150105_25142, Oropetium_20150105_23876, Oropetium_20150105_20346, Oropetium_20150105_09961, Oropetium_20150105_06834, Oropetium_20150105_16977, Oropetium_20150105_18424, Oropetium_20150105_10590, Oropetium_20150105_05198, Oropetium_20150105_10398, Oropetium_20150105_08242, Oropetium_20150105_19495, Oropetium_20150105_18800, Oropetium_20150105_15853, Oropetium_20150105_16672, Oropetium_20150105_00739,
Oropetium_20150105_21560, Oropetium_20150105_24204, Oropetium_20150105_01988, Oropetium_20150105_26736, Oropetium_20150105_27752, Oropetium_20150105_15752, Oropetium_20150105_08022, Oropetium_20150105_12919
